Organism: Fusarium longipes. Proteins placed by automatic annotation (unreviewed entries).

Member: tRNA 4-demethylwyosine synthase (AdoMet-dependent) (EC 4.1.3.44). Genes: FLONG3_6213 (A0A395SNV7)
  N(1)-methylguanosine(37) in tRNA(Phe) + pyruvate + S-adenosyl-L-methionine = 4-demethylwyosine(37) in tRNA(Phe) + 5'-deoxyadenosine + L-methionine + CO2 + H2O [RHEA:36347]
Member: tRNA(Phe) (4-demethylwyosine(37)-C(7)) aminocarboxypropyltransferase (EC 2.5.1.114). Genes: FLONG3_8330 (A0A395S6X4)
  4-demethylwyosine(37) in tRNA(Phe) + S-adenosyl-L-methionine = 4-demethyl-7-[(3S)-3-amino-3-carboxypropyl]wyosine(37) in tRNA(Phe) + S-methyl-5'-thioadenosine + H(+) [RHEA:36355]
Member: tRNA(Phe) [7-(3-amino-3-carboxypropyl)wyosine(37)-O]-methyltransferase (EC 2.1.1.290); tRNA(Phe) {7-[3-amino-3-(methoxycarbonyl)propyl]wyosine(37)-N}-methoxycarbonyltransferase (EC 2.3.1.231). Genes: FLONG3_8867 (A0A395S1Z7)
  7-[(3S)-3-amino-3-carboxypropyl]wyosine(37) in tRNA(Phe) + S-adenosyl-L-methionine = 7-[(3S)-(3-amino-3-methoxycarbonyl)propyl]wyosine(37) in tRNA(Phe) + S-adenosyl-L-homocysteine [RHEA:36903]
  7-[(3S)-(3-amino-3-methoxycarbonyl)propyl]wyosine(37) in tRNA(Phe) + S-adenosyl-L-methionine + CO2 = wybutosine(37) in tRNA(Phe) + S-adenosyl-L-homocysteine + 2 H(+) [RHEA:37119]

Pathway: wybutosine-tRNA(Phe) biosynthesis (trna modification) in Fusarium longipes.
